Organism: Idiomarina seosinensis. Proteins placed by automatic annotation (unreviewed entries).

Sub-pathway: L-glutamate from L-proline
Step 2 of 2: L-glutamate gamma-semialdehyde dehydrogenase (EC 1.2.1.88); proline dehydrogenase (EC 1.5.5.2). Genes: CWI81_12430 (A0A432Z4L3)
  L-glutamate 5-semialdehyde + NAD(+) + H2O = L-glutamate + NADH + 2 H(+) [RHEA:30235]
  L-proline + a quinone = (S)-1-pyrroline-5-carboxylate + a quinol + H(+) [RHEA:23784]

Pathway: L-proline degradation into L-glutamate (amino-acid degradation) in Idiomarina seosinensis.
